# Alanine, aspartate and glutamate metabolism - Teredinibacter turnerae
KEGG pathway ttu00250
Organism: Teredinibacter turnerae (Prokaryotes > Bacteria > other Gammaproteobacteria > Teredinibacter)
Genes are placed on KEGG's reference pathway by orthology. The organism may not use every step.
Class: Metabolism > Amino acid metabolism

## Reactions
  Succinate semialdehyde => Succinate. Succinate semialdehyde + NAD+ + H2O <=> Succinate + NADH + H+ (R00713, EC 1.2.1.16). Catalysed by succinate-semialdehyde dehydrogenase / glutarate-semialdehyde dehydrogenase: TERTU_4004.
  Succinate semialdehyde => Succinate. Succinate semialdehyde + NADP+ + H2O <=> Succinate + NADPH + H+ (R00714, EC 1.2.1.16, 1.2.1.79). Catalysed by succinate-semialdehyde dehydrogenase / glutarate-semialdehyde dehydrogenase: TERTU_4004.
  L-Glutamate <=> Ammonia + 2-Oxoglutarate. L-Glutamate + NAD+ + H2O <=> 2-Oxoglutarate + Ammonia + NADH + H+ (R00243, EC 1.4.1.2). Catalysed by glutamate dehydrogenase: TERTU_2429.
  L-Glutamate <=> Ammonia + 2-Oxoglutarate. L-Glutamate + NADP+ + H2O <=> 2-Oxoglutarate + Ammonia + NADPH + H+ (R00248, EC 1.4.1.13). Catalysed by glutamate synthase (NADPH) large chain: TERTU_3576, TERTU_0759; glutamate synthase (NADPH) small chain: TERTU_3575, TERTU_0760.
  L-Glutamine + 2-Oxoglutarate => L-Glutamate. 2 L-Glutamate + NADP+ <=> L-Glutamine + 2-Oxoglutarate + NADPH + H+ (R00114, EC 1.4.1.13). Catalysed by glutamate synthase (NADPH) large chain: TERTU_3576, TERTU_0759; glutamate synthase (NADPH) small chain: TERTU_3575, TERTU_0760.
  L-Glutamate => L-Glutamine. ATP + L-Glutamate + Ammonia <=> ADP + Orthophosphate + L-Glutamine (R00253, EC 6.3.1.2). Catalysed by glutamine synthetase: glnA (TERTU_4421).
  L-Glutamine => Ammonia + L-Glutamate. L-Glutamine + H2O <=> L-Glutamate + Ammonia (R00256, EC 6.3.5.5). Catalysed by carbamoyl-phosphate synthase large subunit: carB (TERTU_3292); carbamoyl-phosphate synthase small subunit: carA (TERTU_3293).
  L-Glutamine => Carbamoyl phosphate. 2 ATP + L-Glutamine + HCO3- + H2O <=> 2 ADP + Orthophosphate + L-Glutamate + Carbamoyl phosphate (R00575, EC 6.3.5.5). Catalysed by carbamoyl-phosphate synthase large subunit: carB; carbamoyl-phosphate synthase small subunit: carA.
  L-Glutamine => D-Glucosamine 6-phosphate. L-Glutamine + D-Fructose 6-phosphate <=> L-Glutamate + D-Glucosamine 6-phosphate (R00768, EC 2.6.1.16). Catalysed by glutamine---fructose-6-phosphate transaminase (isomerizing): glmS (TERTU_4354), TERTU_0815.
  L-Glutamine => 5-Phosphoribosylamine. 5-Phosphoribosylamine + Diphosphate + L-Glutamate <=> L-Glutamine + 5-Phospho-alpha-D-ribose 1-diphosphate + H2O (R01072, EC 2.4.2.14). Catalysed by amidophosphoribosyltransferase: purF (TERTU_2487).
  L-Alanine <=> Pyruvate. L-Alanine + 2-Oxoglutarate <=> Pyruvate + L-Glutamate (R00258, EC 2.6.1.2). Catalysed by alanine-synthesizing transaminase: TERTU_1132.
  Pyruvate => L-Alanine. L-Alanine + NAD+ + H2O <=> Pyruvate + Ammonia + NADH + H+ (R00396, EC 1.4.1.1). Catalysed by alanine dehydrogenase: ald (TERTU_1560).
  L-Aspartate <=> Oxaloacetate. L-Aspartate + 2-Oxoglutarate <=> Oxaloacetate + L-Glutamate (R00355, EC 2.6.1.1). Catalysed by aspartate aminotransferase: TERTU_2871.
  L-Aspartate => Oxaloacetate. L-Aspartate + H2O + Oxygen <=> Oxaloacetate + Ammonia + Hydrogen peroxide (R00357, EC 1.4.3.16). Catalysed by L-aspartate oxidase: nadB (TERTU_1178).
  L-Asparagine => L-Aspartate. L-Asparagine + H2O <=> L-Aspartate + Ammonia (R00485, EC 3.5.1.1). Catalysed by L-asparaginase: TERTU_1286.
  L-Aspartate <=> L-Asparagine. ATP + L-Aspartate + L-Glutamine + H2O <=> AMP + Diphosphate + L-Asparagine + L-Glutamate (R00578, EC 6.3.5.4). Catalysed by asparagine synthase (glutamine-hydrolysing): asnB (TERTU_4301).
  L-Aspartate => N6-(1,2-Dicarboxyethyl)-AMP. GTP + IMP + L-Aspartate <=> GDP + Orthophosphate + N6-(1,2-Dicarboxyethyl)-AMP (R01135, EC 6.3.4.4). Catalysed by adenylosuccinate synthase: purA (TERTU_3551).
  N6-(1,2-Dicarboxyethyl)-AMP => Fumarate. N6-(1,2-Dicarboxyethyl)-AMP <=> Fumarate + AMP (R01083, EC 4.3.2.2). Catalysed by adenylosuccinate lyase: purB (TERTU_1749).
  L-Aspartate => N-Carbamoyl-L-aspartate. Carbamoyl phosphate + L-Aspartate <=> Orthophosphate + N-Carbamoyl-L-aspartate (R01397, EC 2.1.3.2). Catalysed by aspartate carbamoyltransferase catalytic subunit: pyrB (TERTU_2965).
  L-Aspartate => N-(L-Arginino)succinate. ATP + L-Citrulline + L-Aspartate <=> AMP + Diphosphate + N-(L-Arginino)succinate (R01954, EC 6.3.4.5). Catalysed by argininosuccinate synthase: argG (TERTU_2998).
  N-(L-Arginino)succinate => Fumarate. N-(L-Arginino)succinate <=> Fumarate + L-Arginine (R01086, EC 4.3.2.1). Catalysed by argininosuccinate lyase: argH (TERTU_0193).
